RNA processing > RNA modification > thiolation > CTU1-URM1 pathway > mercaptopyruvate sulfurtransferase (MST/RDH)
Miscanthus sinensis, MapMan bin assignment (PLAZA 5.0)

Identifier: 16.5.5.1.1
Parent bin: RNA processing > RNA modification > thiolation > CTU1-URM1 pathway

Genes assigned to this bin (8):
Misin17G252700, MisinT080800, Misin08G051600, Misin17G252500, Misin14G158600, Misin07G051700, Misin17G179000, Misin17G183500
